PpGpp biosynthesis in Acinetobacter tjernbergiae DSM 14971 = CIP 107465

Class: Purine metabolism. Proteins placed by automatic annotation (unreviewed entries).

Sub-pathway: ppGpp from GDP
Step 1 of 1: guanosine-3',5'-bis(diphosphate) 3'-diphosphatase (EC 3.1.7.2). Genes: F990_02747 (V2UI96)
  guanosine 3',5'-bis(diphosphate) + H2O = GDP + diphosphate + H(+) [RHEA:14253]
